L-isoleucine biosynthesis in Runella aurantiaca

Class: Amino-acid biosynthesis. Proteins placed by automatic annotation (unreviewed entries).

Sub-pathway: 2-oxobutanoate from L-threonine
Step 1 of 1: threonine ammonia-lyase (EC 4.3.1.19). Genes: ilvA (DVG78_09780, A0A369IHK6)
  L-threonine = 2-oxobutanoate + NH4(+) [RHEA:22108]

Sub-pathway: L-isoleucine from 2-oxobutanoate
Step 1 of 4: acetolactate synthase (EC 2.2.1.6). Genes: ilvB (DVG78_09805, A0A369IB23), ilvN (DVG78_09800, A0A369IB71)
  2 pyruvate + H(+) = (2S)-2-acetolactate + CO2 [RHEA:25249]
Step 3 of 4: dihydroxy-acid dehydratase (EC 4.2.1.9). Genes: ilvD (DVG78_09810, A0A369I8M8)
  (2R)-2,3-dihydroxy-3-methylbutanoate = 3-methyl-2-oxobutanoate + H2O [RHEA:24809]
  (2R,3R)-2,3-dihydroxy-3-methylpentanoate = (S)-3-methyl-2-oxopentanoate + H2O [RHEA:27694]
Step 4 of 4: branched-chain-amino-acid transaminase (EC 2.6.1.42). Genes: DVG78_15675 (A0A369IEG3)
  L-valine + 2-oxoglutarate = 3-methyl-2-oxobutanoate + L-glutamate [RHEA:24813]
  L-isoleucine + 2-oxoglutarate = (S)-3-methyl-2-oxopentanoate + L-glutamate [RHEA:24801]
  L-leucine + 2-oxoglutarate = 4-methyl-2-oxopentanoate + L-glutamate [RHEA:18321]

Not placed at a step:
Other members. Genes: ilvC (DVG78_09785, A0A369ICG0)
